Organism: Chenopodium quinoa
Source: MapMan bin assignment (PLAZA 5.0)

Aldehyde decarbonylase component (7):
AUR62013803 AUR62013805 AUR62023353 LOC110720450 LOC110720452 LOC110721593 LOC110739445

Aldehyde-generating component (2):
AUR62039755, LOC110721932

Electron supply module (11):
- LOC110721671 (cytochrome b5-like)
- AUR62036515
- AUR62006039
- LOC110738869 (cytochrome b5-like)
- LOC110700018 (NADH--cytochrome b5 reductase 1-like)
- LOC110686095 (cytochrome b5-like)
- LOC110728124 (cytochrome b5, seed isoform-like)
- LOC110688216 (NADH--cytochrome b5 reductase 1-like)
- LOC110731844 (cytochrome b5, seed isoform-like)
- LOC110714171 (cytochrome b5-like)
- LOC110731705 (cytochrome b5-like)

MapMan bin: Cell wall organisation > cutin and suberin > cuticular lipid formation > alkane-forming pathway > CER1-CER3 alkane-forming complex
Identifier: 21.9.1.7.1
Parent bin: Cell wall organisation > cutin and suberin > cuticular lipid formation > alkane-forming pathway
Child terms with annotated genes: Cell wall organisation > cutin and suberin > cuticular lipid formation > alkane-forming pathway > CER1-CER3 alkane-forming complex > aldehyde decarbonylase component CER1 (7); Cell wall organisation > cutin and suberin > cuticular lipid formation > alkane-forming pathway > CER1-CER3 alkane-forming complex > aldehyde-generating component CER3 (2); Cell wall organisation > cutin and suberin > cuticular lipid formation > alkane-forming pathway > CER1-CER3 alkane-forming complex > electron supply module (11)
